Pathway: Biotin metabolism - Ovis aries (sheep)
KEGG pathway oas00780
Organism: Ovis aries (sheep) (Eukaryotes > Animals > Mammals > Artiodactyla)
Derived from the reference map by orthology, which does not show that the pathway is active here.
Class: Metabolism > Metabolism of cofactors and vitamins

Biotin (vitamin H or vitamin B7) is the essential cofactor of biotin-dependent carboxylases, such as pyruvate carboxylase and acetyl-CoA carboxylase. Mammals cannot synthesize biotin, while in bacteria, fungi, and plants it is synthesized from pimelate thioester through different pathways. In E. coli and many organisms, pimelate thioester is derived from malonyl-ACP. The pathway starts with the methylation to malonyl-ACP methyl ester, followed by the fatty acid chain elongation cycle to form pimeloyl-ACP methyl ester, which is then demethylated to form pimeloyl-ACP. Pimeloyl-ACP is converted to biotin through the final four steps in the biotin bicyclic ring assembly, which are conserved among biotin-producing organisms. In B. subtilis, biotin is derived from pimeloyl-ACP formed by oxidative cleavage of long-chain acyl-ACPs. Some bacteria synthesize biotin from pimeloyl-CoA derived from pimelate. Biotin is covalently attached to biotin-dependent carboxylase by biotin protein ligase, also known as holocarboxylase synthase in mammals, to form an active holocarboxylase. After degradation of the biotinylated carboxylase into biocytin, it is further degraded by biotinidase to release free biotin, which is recycled in holocarboxylase synthesis. Biotin is catabolized by beta-oxidation of the valeric acid side chain or oxidation of sulfur in the heterocyclic ring.

[Reactions]
Malonyl-[acp] methyl ester => 3-Ketoglutaryl-[acp] methyl ester. Malonyl-[acp] methyl ester + Malonyl-[acyl-carrier protein] <=> 3-Ketoglutaryl-[acp] methyl ester + CO2 + Acyl-carrier protein (R10115, EC 2.3.1.179). Catalysed by 3-oxoacyl-[acyl-carrier-protein] synthase II: OXSM (101121911).
Glutaryl-[acp] methyl ester => 3-Ketopimeloyl-[acp] methyl ester. Glutaryl-[acp] methyl ester + Malonyl-[acyl-carrier protein] <=> 3-Ketopimeloyl-[acp] methyl ester + CO2 + Acyl-carrier protein (R10119, EC 2.3.1.179). Catalysed by 3-oxoacyl-[acyl-carrier-protein] synthase II: OXSM.
Biotin => Biotinyl-5'-AMP. ATP + Biotin <=> Diphosphate + Biotinyl-5'-AMP (R01074, EC 6.3.4.10, 6.3.4.11, 6.3.4.15, 6.3.4.9). Catalysed by biotin---protein ligase: HLCS (101109588).
Biotinyl-5'-AMP => Holo-[carboxylase]. Biotinyl-5'-AMP + Apo-[carboxylase] <=> AMP + Holo-[carboxylase] (R05145, EC 6.3.4.10, 6.3.4.11, 6.3.4.15, 6.3.4.9). Catalysed by biotin---protein ligase: HLCS.
Biocytin => L-Lysine + Biotin. Biocytin + H2O <=> Biotin + L-Lysine (R01077, EC 3.5.1.12). Catalysed by biotinidase: BTD (101113196).
